Organism: Oryzias javanicus. Proteins placed by automatic annotation (unreviewed entries).

Sub-pathway: phosphatidylethanolamine from CDP-diacylglycerol
Step 2 of 2: phosphatidylserine decarboxylase (EC 4.1.1.65). Genes: PISD (OJAV_G00124850, A0A3S2P440)
  a 1,2-diacyl-sn-glycero-3-phospho-L-serine + H(+) = a 1,2-diacyl-sn-glycero-3-phosphoethanolamine + CO2 [RHEA:20828]

Not placed at a step:
Other members. Genes: OJAV_G00079090 (A0A3S2MYA7), OJAV_G00002200 (A0A3S2QAJ5)

Pathway: phosphatidylethanolamine biosynthesis (phospholipid metabolism) in Oryzias javanicus.
